ACE inhibitor pathway
Organism: Pan troglodytes. WikiPathways WP554.
This pathway was inferred from Homo sapiens pathway WP554.gpml (WP554_r139872) with a 86.0% conversion rate.
Classified as: signaling pathway; angiotensin signaling pathway; hypertension; ACE inhibitor drug pathway; mesangial cell

The core of this pathway was elucidated over a century ago and involves the conversion of angiotensinogen to angiotensin I (Ang I) by renin, its subsequent conversion to angiotensin II (Ang II) by angiotensin converting enzyme. Ang II activates the angiotensin II receptor type 1 to induce aldosterone synthesis, increasing water and salt resorption and potassium excretion in the kidney and increasing blood pressure.

Source: PharmGKB (https://www.pharmgkb.org/pathway/PA2023)

Proteins on this pathway have targeted assays available via the CPTAC Assay Portal

Interactions (the order is not curated; it follows the arrows of the diagram):
1. ACE inhibitor -| ACE
2. AGT -> Angiotensin I (catalysed by REN)
3. Angiotensin I => Ang 1-9 (catalysed by ACE2)
4. Angiotensin I => Angiotensin II (catalysed by CMA1; PMID 18035185)
5. Angiotensin I => Angiotensin II (catalysed by ACE)
6. Angiotensin I => Angiotensin II (catalysed by CTSG; PMID 18035185)
7. Ang 1-9 => Ang 1-7
8. Ang 1-7 => Ang 1-5 (catalysed by ACE)
9. Ang 1-7 binds MAS1
10. Angiotensin II => Ang 1-7 (catalysed by ACE2)
11. Angiotensin II binds AGTR1
12. Angiotensin II binds AGTR2
13. AGTR1 -> TFs (dashed line)
14. TFs drives transcription or translation of CYP11B2
15. REN -> ATP6AP2
16. ATP6AP2 -> TFs (dashed line)
17. TFs drives transcription or translation of TGFB1
18. KNG1 => Bradykinin (catalysed by ACE)
19. Bradykinin binds BDKRB1
20. Bradykinin binds BDKRB2
21. BDKRB2 -> Prostacyclin (dashed line)
22. BDKRB2 -> EDHF (dashed line)
23. BDKRB2 -> NOS3 (dashed line)
24. Ca²⁺ -> TFs (dashed line)
25. Deoxycorticosterone => Aldosterone (catalysed by CYP11B2)
26. Aldosterone binds NR3C2

Genes and proteins (17): CYP11B2, ACE2, TGFB1, ACE, NOS3, AGTR2, NR3C2, KNG1, MAS1, REN, BDKRB2, CMA1, CTSG, BDKRB1, AGT, AGTR1, ATP6AP2

Metabolites: Bradykinin, Ang 1-9, Ang 1-7, Angiotensin II, ACE inhibitor, Deoxycorticosterone, Aldosterone, Angiotensin I, Ca²⁺, Prostacyclin, Ang 1-5

Diagram labels: Mesangial cells around blood vessels in the kidneys; Zona glomerulosa of the adrenal gland; Blood vessels
Literature for components:
- CYP11B2: PMID 15134803
- ACE2: PMID 18449520
- TGFB1: PMID 16374430
- AGTR2: PMID 18035185
- NR3C2: PMID 15134803, 18729003
- MAS1: PMID 18449520
- ACE: PMID 15174896
- Aldosterone: PMID 15134803
- ATP6AP2: PMID 18417113
References:
- Bassett MH et al. (2004) The regulation of aldosterone synthase expression. Mol Cell Endocrinol. PMID 15134803
- Schwartz GL et al. (2004) Pharmacogenetics of antihypertensive drug responses. Am J Pharmacogenomics. PMID 15174896
- Huang Y et al. (2006) Renin increases mesangial cell transforming growth factor-beta1 and matrix proteins through receptor-mediated, angiotensin II-independent mechanisms. Kidney Int. PMID 16374430
- Athyros VG et al. (2007) Angiotensin II reactivation and aldosterone escape phenomena in renin-angiotensin-aldosterone system blockade: is oral renin inhibition the solution? Expert Opin Pharmacother. PMID 17376010
- Ferreira AJ et al. (2008) Are we poised to target ACE2 for the next generation of antihypertensives? J Mol Med. PMID 18449520
- Hamming I et al. (2007) The emerging role of ACE2 in physiology and disease. J Pathol. PMID 17464936
- Batenburg WW et al. (2008) The (pro)renin receptor: a new addition to the renin-angiotensin system? Eur J Pharmacol. PMID 18417113
- Weir MR (2007) Effects of renin-angiotensin system inhibition on end-organ protection: can we do better? Clin Ther. PMID 18035185
- McDowell SE et al. (2006) Systematic review and meta-analysis of ethnic differences in risks of adverse reactions to drugs used in cardiovascular medicine. BMJ. PMID 16679330
- Maron BA et al. (2008) Mineralocorticoid receptor antagonists and endothelial function. Curr Opin Investig Drugs. PMID 18729003